A KEGG organism pathway
Organism: Campylobacter californiensis (Prokaryotes > Bacteria > Campylobacterota > Campylobacter)
Projected from a reference pathway through KEGG orthologs, so not all of it need apply to this organism.

Reaction sequence 1 (genes listed for only part of it):
1) Sulfur-carrier protein => Adenylyl-[sulfur-carrier protein]. Sulfur-carrier protein + ATP <=> Adenylyl-[sulfur-carrier protein] + Diphosphate (R07459, EC 2.7.7.73). Catalysed by sulfur carrier protein ThiS adenylyltransferase: thiF (CCAL_0894).
2) Adenylyl-[sulfur-carrier protein] => Thiocarboxy-[sulfur-carrier protein]. Reaction R07461. No gene is listed for this step.
3) New starting compound: L-Tyrosine => Iminoglycine. L-Tyrosine + S-Adenosyl-L-methionine + Reduced acceptor <=> Iminoglycine + 4-Cresol + 5'-Deoxyadenosine + L-Methionine + Acceptor (R10246, EC 4.1.99.19). Catalysed by 2-iminoacetate synthase: thiH (CCAL_0892).
4) 1-Deoxy-D-xylulose 5-phosphate + Iminoglycine + Thiocarboxy-[sulfur-carrier protein] => 2-[(2R,5Z)-2-Carboxy-4-methylthiazol-5(2H)-ylidene]ethyl phosphate. 1-Deoxy-D-xylulose 5-phosphate + Iminoglycine + Thiocarboxy-[sulfur-carrier protein] <=> 2-[(2R,5Z)-2-Carboxy-4-methylthiazol-5(2H)-ylidene]ethyl phosphate + Sulfur-carrier protein + 2 H2O (R10247, EC 2.8.1.10). Catalysed by thiazole synthase: thiG (CCAL_0893).
5) 2-[(2R,5Z)-2-Carboxy-4-methylthiazol-5(2H)-ylidene]ethyl phosphate => 2-(2-Carboxy-4-methylthiazol-5-yl)ethyl phosphate. Reaction R09977. No gene is listed for this step.
6) New starting compound: Aminoimidazole ribotide => 4-Amino-2-methyl-5-(phosphooxymethyl)pyrimidine. Aminoimidazole ribotide + S-Adenosyl-L-methionine <=> 4-Amino-2-methyl-5-(phosphooxymethyl)pyrimidine + 5'-Deoxyadenosine + L-Methionine + Formate + CO (R03472, EC 4.1.99.17). Catalysed by phosphomethylpyrimidine synthase: thiC (CCAL_1259).
7) 4-Amino-2-methyl-5-(phosphooxymethyl)pyrimidine => 4-Amino-5-hydroxymethyl-2-methylpyrimidine diphosphate. ATP + 4-Amino-2-methyl-5-(phosphooxymethyl)pyrimidine <=> ADP + 4-Amino-5-hydroxymethyl-2-methylpyrimidine diphosphate (R04509, EC 2.7.4.7). Catalysed by hydroxymethylpyrimidine/phosphomethylpyrimidine kinase: thiD (CCAL_0565).
8) 4-Amino-5-hydroxymethyl-2-methylpyrimidine diphosphate + 2-(2-Carboxy-4-methylthiazol-5-yl)ethyl phosphate => Thiamin monophosphate. 4-Amino-5-hydroxymethyl-2-methylpyrimidine diphosphate + 2-(2-Carboxy-4-methylthiazol-5-yl)ethyl phosphate <=> Thiamin monophosphate + Diphosphate + CO2 (R10712, EC 2.5.1.3). Catalysed by thiamine-phosphate pyrophosphorylase: thiE (CCAL_0564), CCAL_0891.
9) Thiamin monophosphate => Thiamin diphosphate. ATP + Thiamin monophosphate <=> ADP + Thiamin diphosphate (R00617, EC 2.7.4.16). Catalysed by thiamine-monophosphate kinase: thiL (CCAL_0999).

Reaction sequence 2 (genes listed for only part of it):
1) 5-(2-Hydroxyethyl)-4-methylthiazole => 4-Methyl-5-(2-phosphooxyethyl)thiazole. Reaction R04448. No gene is listed for this step.
2) New starting compound: 4-Amino-5-hydroxymethyl-2-methylpyrimidine => 4-Amino-2-methyl-5-(phosphooxymethyl)pyrimidine. ATP + 4-Amino-5-hydroxymethyl-2-methylpyrimidine <=> ADP + 4-Amino-2-methyl-5-(phosphooxymethyl)pyrimidine (R03471, EC 2.7.1.49). Catalysed by hydroxymethylpyrimidine/phosphomethylpyrimidine kinase: thiD.
3) 4-Amino-2-methyl-5-(phosphooxymethyl)pyrimidine => 4-Amino-5-hydroxymethyl-2-methylpyrimidine diphosphate. Reaction R04509 (thiD), as in step 7 of reaction sequence 1.
4) 4-Amino-5-hydroxymethyl-2-methylpyrimidine diphosphate + 4-Methyl-5-(2-phosphooxyethyl)thiazole => Thiamin monophosphate. 4-Amino-5-hydroxymethyl-2-methylpyrimidine diphosphate + 4-Methyl-5-(2-phosphooxyethyl)thiazole <=> Diphosphate + Thiamin monophosphate (R03223, EC 2.5.1.3). Catalysed by thiamine-phosphate pyrophosphorylase: thiE, CCAL_0891.

Further reactions:
* Thiamin diphosphate => Thiamin triphosphate. Thiamin diphosphate + ADP <=> Thiamin triphosphate + AMP (R11319, EC 2.7.4.3). Catalysed by adenylate kinase: adk (CCAL_0547).
* D-Glyceraldehyde 3-phosphate + Pyruvate => 1-Deoxy-D-xylulose 5-phosphate. Pyruvate + D-Glyceraldehyde 3-phosphate <=> 1-Deoxy-D-xylulose 5-phosphate + CO2 (R05636, EC 2.2.1.7). Catalysed by 1-deoxy-D-xylulose-5-phosphate synthase: dxs (CCAL_1514).
* [Enzyme]-cysteine + L-Cysteine => [Enzyme]-S-sulfanylcysteine. [Enzyme]-cysteine + L-Cysteine <=> [Enzyme]-S-sulfanylcysteine + L-Alanine (R07460, EC 2.8.1.7). Catalysed by cysteine desulfurase: iscS (CCAL_0154).

Name of this pathway: Thiamine metabolism - Campylobacter californiensis
KEGG pathway ccaq00730
Class: Metabolism > Metabolism of cofactors and vitamins
